Glutathione metabolism in Chryseobacterium piperi

Class: Sulfur metabolism. Proteins placed by automatic annotation (unreviewed entries).

Member: glutathione gamma-glutamate hydrolase (EC 3.4.19.13); gamma-glutamyltransferase (EC 2.3.2.2). Genes: IQ37_03020 (A0A086BMI3)
  glutathione + H2O = L-cysteinylglycine + L-glutamate [RHEA:28807]
  an S-substituted glutathione + H2O = an S-substituted L-cysteinylglycine + L-glutamate [RHEA:59468]
  an N-terminal (5-L-glutamyl)-[peptide] + an alpha-amino acid = 5-L-glutamyl amino acid + an N-terminal L-alpha-aminoacyl-[peptide] [RHEA:23904]
